Organism: Companilactobacillus pabuli. Proteins placed by automatic annotation (unreviewed entries).

Member: coproporphyrin ferrochelatase (EC 4.99.1.9). Genes: hemH (G6534_00060, A0A7L7L0H4)
  Fe-coproporphyrin III + 2 H(+) = coproporphyrin III + Fe(2+) [RHEA:49572]

Pathway: protoheme biosynthesis (porphyrin-containing compound metabolism) in Companilactobacillus pabuli.
